Taurine and hypotaurine metabolism in unclassified Lachnospiraceae (metagenomic species pangenome msp_0365)
Subsystem of Gut microbiome atlas model msp_0365, a genome-scale metabolic model of unclassified Lachnospiraceae (metagenomic species pangenome msp_0365). It holds 3 reactions.
The model file names no subsystems; reactions are grouped by the subsystem or pathway that their identifiers have in BiGG, VMH, KEGG or MetaCyc, so a group may be only a fragment of its pathway.

1. Acetyl-CoA:orthophosphate acetyltransferase, EC 2.3.1.8
   Phosphate + Acetyl-CoA + H+ ⇌ CoA + Acetylphosphate  (cytosol)

2. ATP:acetate phosphotransferase, EC 2.7.2.1, 2.7.2.15
   ADP + Acetylphosphate → ATP + Acetate + H+  (cytosol)

3. rxn01758
   H2O + NAD + 3-Sulfinoalanine → NADH + H+ + L-Cysteate  (cytosol)